Organism: Vaccinium macrocarpon
Source: MapMan bin assignment (PLAZA 5.0)

Genes assigned to this bin (1):
- vmacro11822

MapMan bin: Vesicle trafficking > post-Golgi trafficking > vesicle tethering > TRAPP-II complex-specific components > component TRS130/CLUB
Identifier: 22.3.4.6.2
Parent bin: Vesicle trafficking > post-Golgi trafficking > vesicle tethering > TRAPP-II complex-specific components
